Acetyl-CoA biosynthesis in Aspergillus felis

Class: Metabolic intermediate biosynthesis. Proteins placed by automatic annotation (unreviewed entries).

Sub-pathway: acetyl-CoA from acetate
Step 1 of 2: acetate kinase (EC 2.7.2.1). Genes: CNMCM7691_010179 (A0A8H6QN79)
  acetate + ATP = acetyl phosphate + ADP [RHEA:11352]
